Phenylalanine, tyrosine and tryptophan biosynthesis - Desulfosarcina sp. BuS5
KEGG pathway desb00400
Organism: Desulfosarcina sp. BuS5 (Prokaryotes > Bacteria > Thermodesulfobacteriota > Desulfosarcina)
Derived from the reference map by orthology, which does not show that the pathway is active here.
Class: Metabolism > Amino acid metabolism

[Reactions]
* Indoleglycerol phosphate <=> L-Tryptophan. L-Serine + Indoleglycerol phosphate <=> L-Tryptophan + D-Glyceraldehyde 3-phosphate + H2O (R02722, EC 4.2.1.20). Catalysed by tryptophan synthase beta chain: BuS5_01497.
* Indoleglycerol phosphate <=> Indole. Indoleglycerol phosphate <=> Indole + D-Glyceraldehyde 3-phosphate (R02340, EC 4.2.1.20). Catalysed by tryptophan synthase beta chain: BuS5_01497.
* Indole => L-Tryptophan. L-Serine + Indole <=> L-Tryptophan + H2O (R00674, EC 4.2.1.20). Catalysed by tryptophan synthase beta chain: BuS5_01497.
